A KEGG organism pathway
Organism: Halostagnicola larsenii (Prokaryotes > Archaea > Methanobacteriota > Halostagnicola)
The steps and any description are KEGG's general ones. This genome's genes are matched to them by orthology.

Reactions:
- 5-Aminopentanoate <=> 5-Oxopentanoate. 5-Aminopentanoate + 2-Oxoglutarate <=> 5-Oxopentanoate + L-Glutamate (R02274, EC 2.6.1.48). Catalysed by 4-aminobutyrate aminotransferase / (S)-3-amino-2-methylpropionate transaminase / 5-aminovalerate transaminase: HALLA_20700.
- 5-Oxopentanoate <=> Glutarate. 5-Oxopentanoate + NAD+ + H2O <=> Glutarate + NADH + H+ (R02401, EC 1.2.1.20). Catalysed by succinate-semialdehyde dehydrogenase / glutarate-semialdehyde dehydrogenase: HALLA_10285.
- Glutaryl-CoA => Crotonoyl-CoA. Glutaryl-CoA + Electron-transferring flavoprotein <=> Crotonoyl-CoA + Reduced electron-transferring flavoprotein + CO2 (R02488, EC 1.3.8.6). Catalysed by glutaryl-CoA dehydrogenase: HALLA_01405.
- Acetoacetyl-CoA => Acetyl-CoA. 2 Acetyl-CoA <=> CoA + Acetoacetyl-CoA (R00238, EC 2.3.1.9). Catalysed by acetyl-CoA C-acetyltransferase: HALLA_01950, HALLA_02265, HALLA_02545, HALLA_04740, HALLA_07960, HALLA_10925.
- Enzyme N6-(dihydrolipoyl)lysine => Enzyme N6-(lipoyl)lysine. Enzyme N6-(dihydrolipoyl)lysine + NAD+ <=> Enzyme N6-(lipoyl)lysine + NADH + H+ (R07618, EC 1.8.1.4). Catalysed by dihydrolipoyl dehydrogenase: HALLA_02030, HALLA_02485, HALLA_18565, HALLA_19845.
- 4-Trimethylammoniobutanal => 4-Trimethylammoniobutanoate. 4-Trimethylammoniobutanal + NAD+ + H2O <=> 4-Trimethylammoniobutanoate + NADH + H+ (R03283, EC 1.2.1.3). Catalysed by aldehyde dehydrogenase (NAD+): HALLA_01880, HALLA_01910, HALLA_02125, HALLA_02535, HALLA_04185, HALLA_14380, HALLA_16590.

Compounds on the reference map, across all species:
Acetyl-CoA; 2-Oxoglutarate; Glycine; Succinate; L-Lysine; Thiamin diphosphate; Butanoyl-CoA; Acetoacetate; 2-Oxoadipate; Acetoacetyl-CoA; L-Pipecolate; 5-Aminopentanoate; N6-(L-1,3-Dicarboxypropyl)-L-lysine; (S)-2,3,4,5-Tetrahydropyridine-2-carboxylate; Carnitine; Glutarate; Glutaryl-CoA; D-Lysine; Crotonoyl-CoA; L-2-Aminoadipate; 5-Aminopentanamide; (R)-2-Hydroxyglutarate; (3S)-3,6-Diaminohexanoate; (S)-3-Hydroxybutanoyl-CoA; 4-Trimethylammoniobutanal; 4-Trimethylammoniobutanoate; (3S,5S)-3,5-Diaminohexanoate; Procollagen 5-hydroxy-L-lysine; (3S)-3-Hydroxy-N6,N6,N6-trimethyl-L-lysine; Cadaverine; Protein lysine; N6-Acetyl-L-lysine; 5-Acetamidopentanoate; (S)-2-Hydroxyglutarate; 6-Amino-2-oxohexanoate; 5-Oxopentanoate; 5-Phosphooxy-L-lysine; (S)-5-Amino-3-oxohexanoic acid; N6,N6,N6-Trimethyl-L-lysine; D-Lysopine; L-2-Aminoadipate 6-semialdehyde; Delta1-Piperideine-2-carboxylate; 5-(D-Galactosyloxy)-L-lysine-procollagen; (2R,5S)-2,5-Diaminohexanoate; L-3-Aminobutyryl-CoA; Protein N6-methyl-L-lysine; Protein N6,N6-dimethyl-L-lysine; Protein N6,N6,N6-trimethyl-L-lysine; 6-Acetamido-2-oxohexanoate; 2-Amino-5-oxohexanoate; [Dihydrolipoyllysine-residue succinyltransferase] S-glutaryldihydrolipoyllysine; 5-Aminopentanal; Enzyme N6-(lipoyl)lysine; Enzyme N6-(dihydrolipoyl)lysine; L-Hydroxylysine; 4-Carboxy-1-hydroxybutyryl-ThPP

The pathway described above: Lysine degradation - Halostagnicola larsenii
KEGG pathway hlr00310
Class: Metabolism > Amino acid metabolism

Related pathways:
- Citrate cycle (TCA cycle); Lysine biosynthesis; Biotin metabolism
